Gut microbiome atlas model msp_1484: Alanine, aspartate and glutamate metabolism
Organism: unclassified Clostridiales 6 (metagenomic species pangenome msp_1484)
16 reactions.
The model file names no subsystems; reactions are grouped by the subsystem or pathway that their identifiers have in BiGG, VMH, KEGG or MetaCyc, so a group may be only a fragment of its pathway.

1. 2-Oxoglutaramate amidohydrolase, EC 3.5.1.3
   H2O + 2-Oxoglutaramate => NH3 + 2-Oxoglutarate  (cytosol)

2. L-Glutamate:NADP+ oxidoreductase (transaminating), EC 1.4.1.13
   NADPH + 2-Oxoglutarate + L-Glutamine + H+ => NADP + 2 L-Glutamate  (cytosol)

3. L-Glutamate:ammonia ligase (ADP-forming), EC 6.3.1.2
   ATP + NH3 + L-Glutamate => ADP + Phosphate + L-Glutamine + H+  (cytosol)

4. L-Glutamine amidohydrolase, EC 3.5.1.2, 3.5.1.38, 6.3.5.5
   H2O + L-Glutamine => NH3 + L-Glutamate  (cytosol)

5. L-Glutamate 1-carboxy-lyase, EC 4.1.1.15, 4.1.1.19
   L-Glutamate + H+ => CO2 + GABA  (cytosol)

6. 4-Aminobutanoate:2-oxoglutarate aminotransferase, EC 2.6.1.19
   2-Oxoglutarate + GABA <=> L-Glutamate + 4-Oxobutanoate  (cytosol)

7. L-Aspartate:2-oxoglutarate aminotransferase, EC 2.6.1.1
   2-Oxoglutarate + L-Aspartate <=> L-Glutamate + Oxaloacetate  (cytosol)

8. L-aspartate:L-glutamine amido-ligase (AMP-forming), EC 6.3.5.4
   H2O + ATP + L-Aspartate + L-Glutamine => PPi + AMP + L-Glutamate + L-Asparagine  (cytosol)

9. L-Glutamine:D-fructose-6-phosphate aminotransferase (hexose, EC 2.6.1.16
   L-Glutamine + D-fructose-6-phosphate => L-Glutamate + D-Glucosamine phosphate  (cytosol)

10. L-Glutamate:NADP+ oxidoreductase (deaminating), EC 1.4.1.3, 1.4.1.4
   NADPH + NH3 + 2-Oxoglutarate + H+ => H2O + NADP + L-Glutamate  (cytosol)

11. 2-Oxosuccinamate amidohydrolase, EC 3.5.1.3
   H2O + 2-Oxosuccinamate => NH3 + Oxaloacetate  (cytosol)

12. L-Alanine:NAD+ oxidoreductase (deaminating), EC 1.4.1.1
   NADH + NH3 + Pyruvate + H+ => H2O + NAD + L-Alanine  (cytosol)

13. L-Aspartate:ammonia ligase (AMP-forming), EC 6.3.1.1
   ATP + NH3 + L-Aspartate => PPi + AMP + L-Asparagine  (cytosol)

14. L-Aspartate racemase, EC 5.1.1.13
   L-Aspartate <=> D-Aspartate  (cytosol)

15. L-Citrulline:L-aspartate ligase (AMP-forming), EC 6.3.4.5
   ATP + L-Aspartate + Citrulline <=> PPi + AMP + L-Argininosuccinate  (cytosol)

16. N-(L-Argininosuccinate) arginie-lyase, EC 4.3.2.1
   L-Argininosuccinate => L-Arginine + Fumarate  (cytosol)